Biotin biosynthesis in Pseudazoarcus pumilus SY39

Genome GCF_002872475.1 (Betaproteobacteria); 7 of 8 orthologous groups present.

- UbiE, Ubiquinone/menaquinone biosynthesis C-methylase UbiE/MenG (COG2226): C0099_RS05355 (WP_102246485.1, 231 aa), C0099_RS07785 (WP_102248428.1, 258 aa), C0099_RS08120 (WP_102246965.1, 263 aa), C0099_RS15310 (WP_102248228.1, 245 aa), C0099_RS15700 (WP_102248298.1, 197 aa)
- CypX, Cytochrome P450 (COG2124; EC 1.14.14.46): C0099_RS03585 (WP_102246174.1, 387 aa), C0099_RS11565 (WP_102247556.1, 365 aa)
- BioF, 7-keto-8-aminopelargonate synthetase (COG0156; EC 2.3.1.47): C0099_RS08110 (WP_102246963.1, 386 aa)
- BioA, Adenosylmethionine-8-amino-7-oxononanoate aminotransferase (COG0161; EC 2.6.1.62): C0099_RS06115 (WP_102246622.1, 468 aa), C0099_RS08105 (WP_102246962.1, 437 aa)
- BioD, Dethiobiotin synthetase (COG0132; EC 6.3.3.3): C0099_RS08125 (WP_102246966.1, 222 aa)
- BioB, Biotin synthase (COG0502; EC 2.8.1.6): C0099_RS04280 (WP_102246297.1, 329 aa)
- BirA2, Biotin-protein ligase (COG0340; EC 6.3.4.15): C0099_RS04715 (WP_228151654.1, 265 aa)
Not found in this genome: BioW (COG1424)
